A KEGG organism pathway
Organism: Pseudactinotalea sp. HY158 (Prokaryotes > Bacteria > Actinomycetota > Pseudactinotalea)
The steps and any description are KEGG's general ones. This genome's genes are matched to them by orthology.

## Reaction sequence 1
(1) Acetyl-CoA <=> Acetyl phosphate. Acetyl-CoA + Orthophosphate <=> CoA + Acetyl phosphate (R00230, EC 2.3.1.8). Catalysed by phosphate acetyltransferase: GCE65_13320.
(2) Acetyl phosphate <=> Acetate. ATP + Acetate <=> ADP + Acetyl phosphate (R00315, EC 2.7.2.1). Catalysed by acetate kinase: GCE65_13325.

## Reaction sequence 2 (genes listed for only part of it)
(1) Acetyl-CoA => Pyruvate. Reaction R01196 or R10866. No gene is listed for this step.
(2) Pyruvate => Phosphoenolpyruvate. ATP + Pyruvate + H2O <=> AMP + Phosphoenolpyruvate + Orthophosphate (R00199, EC 2.7.9.2). Catalysed by pyruvate, water dikinase: GCE65_09570. Alternatively: ATP + Pyruvate + Orthophosphate <=> AMP + Phosphoenolpyruvate + Diphosphate (R00206, EC 2.7.9.1). Catalysed by pyruvate, orthophosphate dikinase: GCE65_15230.
(3) Phosphoenolpyruvate => Oxaloacetate. Orthophosphate + Oxaloacetate <=> H2O + Phosphoenolpyruvate + CO2 (R00345, EC 4.1.1.31). Catalysed by phosphoenolpyruvate carboxylase: GCE65_12260.
  Alternative to steps 2-3: Pyruvate => Oxaloacetate. ATP + Pyruvate + HCO3- <=> ADP + Orthophosphate + Oxaloacetate (R00344, EC 6.4.1.1). Catalysed by pyruvate carboxylase: GCE65_07755.
(4) Oxaloacetate => (S)-Malate. (S)-Malate + NAD+ <=> Oxaloacetate + NADH + H+ (R00342, EC 1.1.1.37). Catalysed by malate dehydrogenase: GCE65_13180.
(5) (S)-Malate <=> Fumarate. (S)-Malate <=> Fumarate + H2O (R01082, EC 4.2.1.2). Catalysed by fumarate hydratase, class II: GCE65_13335.
(6) Fumarate <=> Succinate. Quinone + Succinate <=> Hydroquinone + Fumarate (R02164, EC 1.3.5.1). Catalysed by succinate dehydrogenase flavoprotein subunit: GCE65_13030; succinate dehydrogenase iron-sulfur subunit: sdhB (GCE65_13035); succinate dehydrogenase cytochrome b subunit: sdhC (GCE65_13020); succinate dehydrogenase membrane anchor subunit: GCE65_13025.
(7) Succinate => Succinyl-CoA. ATP + Succinate + CoA <=> ADP + Orthophosphate + Succinyl-CoA (R00405, EC 6.2.1.5). Catalysed by succinyl-CoA synthetase alpha subunit: sucD (GCE65_13235); succinyl-CoA synthetase beta subunit: sucC (GCE65_13240).
(8) Succinyl-CoA => 2-Oxoglutarate. Reaction R01197. No gene is listed for this step.
(9) 2-Oxoglutarate => Isocitrate. Isocitrate + NADP+ <=> 2-Oxoglutarate + CO2 + NADPH + H+ (R00267, EC 1.1.1.42). Catalysed by isocitrate dehydrogenase: GCE65_13185.
(10) Isocitrate => cis-Aconitate. Isocitrate <=> cis-Aconitate + H2O (R01900, EC 4.2.1.3). Catalysed by aconitate hydratase A / 2-methylisocitrate dehydratase: acnA (GCE65_07070), GCE65_08765.
(11) cis-Aconitate => Citrate. Citrate <=> cis-Aconitate + H2O (R01325, EC 4.2.1.3). Catalysed by aconitate hydratase A / 2-methylisocitrate dehydratase: acnA, GCE65_08765.
(12) Citrate => (3S)-Citryl-CoA. Reaction R01322. No gene is listed for this step.
(13) (3S)-Citryl-CoA => Oxaloacetate + Acetyl-CoA. Reaction R00354. No gene is listed for this step.

## Further reactions
  Acetoacetyl-CoA => Acetyl-CoA. 2 Acetyl-CoA <=> CoA + Acetoacetyl-CoA (R00238, EC 2.3.1.9). Catalysed by acetyl-CoA C-acetyltransferase: GCE65_14820.
  10-Formyltetrahydrofolate => 5,10-Methenyltetrahydrofolate. 5,10-Methenyltetrahydrofolate + H2O <=> 10-Formyltetrahydrofolate + H+ (R01655, EC 3.5.4.9). Catalysed by methylenetetrahydrofolate dehydrogenase (NADP+) / methenyltetrahydrofolate cyclohydrolase: GCE65_13110.
  5,10-Methenyltetrahydrofolate => 5,10-Methylenetetrahydrofolate. 5,10-Methylenetetrahydrofolate + NADP+ <=> 5,10-Methenyltetrahydrofolate + NADPH (R01220, EC 1.5.1.5). Catalysed by methylenetetrahydrofolate dehydrogenase (NADP+) / methenyltetrahydrofolate cyclohydrolase: GCE65_13110.
  5,10-Methylenetetrahydrofolate => 5-Methyltetrahydrofolate. 5-Methyltetrahydrofolate + NAD+ <=> 5,10-Methylenetetrahydrofolate + NADH + H+ (R07168, EC 1.5.1.54). Catalysed by methylenetetrahydrofolate reductase (NADH): GCE65_00895.
  Acetate => Acetyl-CoA. ATP + Acetate + CoA <=> AMP + Diphosphate + Acetyl-CoA (R00235, EC 6.2.1.1). Catalysed by acetyl-CoA synthetase: acs (GCE65_01695).

Name of this pathway: Carbon fixation pathways in prokaryotes - Pseudactinotalea sp. HY158
KEGG pathway psei00720
Class: Metabolism > Energy metabolism

## Modules complete in this genome
  Phosphate acetyltransferase-acetate kinase pathway, acetyl-CoA => acetate (M00579)
